# Coxiella burnetii CbuK_Q154

Carbohydrate-active enzymes of this genome, by CAZy family (locus or protein name [GenBank protein]).
Taxonomy ID: 434924
Lineage: cellular organisms; Bacteria; Pseudomonadati; Pseudomonadota; Gammaproteobacteria; Legionellales; Coxiellaceae; Coxiella; Coxiella burnetii
Glycoside Hydrolases (GH) in 11 proteins; GlycosylTransferases (GT) in 18 proteins; Carbohydrate Esterases (CE) in 1 proteins; Carbohydrate-Binding Modules (CBM) in 1 proteins

GH3
  CbuK_0943 (NagZ) [ACJ20163.1]
GH18
  CbuK_2092 [ACJ21185.1]
GH23+CBM50+CBM50+CBM50
  CbuK_0510 [ACJ19790.1]
GH24
  CbuK_0811 [ACJ20056.1]
GH37
  CbuK_1209 (TreA) [ACJ20395.1]
GH102
  CbuK_0978 [ACJ20191.1]
GH103
  CbuK_0912 (Mltb.1) [ACJ20138.1]
  CbuK_1290 (Mltb.2) [ACJ20472.1]
GHnc
  CbuK_2108 [ACJ21199.1]
  CbuK_1360 [ACJ20537.1]
  CbuK_0852 [ACJ20088.1]
GT2
  CbuK_0351 [ACJ19651.1]
  CbuK_0781 [ACJ20033.1]
  CbuK_1564 [ACJ20723.1]
  CbuK_1260 [ACJ20444.1]
  CbuK_1560 (possible fragment) [ACJ20719.1]
GT4
  CbuK_0709 [ACJ19965.1]
  CbuK_0706 [ACJ19962.1]
  CbuK_0707 [ACJ19963.1]
  CbuK_0711 [ACJ19967.1]
GT9
  CbuK_0347 (RfaF) [ACJ19647.1]
  CbuK_2055 [ACJ21154.1]
GT19
  CbuK_1635 (LpxB) [ACJ20785.1]
GT28
  CbuK_1919 (MurG) [ACJ21029.1]
GT30
  CbuK_2005 (KdtA) [ACJ21107.1]
GT51
  CbuK_0186 (PonA) [ACJ19503.1]
GT119
  CbuK_1921 (FtsW) [ACJ21031.1]
  CbuK_1289 (RodA) [ACJ20471.1]
GT121
  CbuK_0349 [ACJ19649.1]
CE11
  CbuK_1912 (LpxC) [ACJ21022.1]